# Pentose phosphate pathway - Bifidobacterium choerinum
KEGG pathway bcho00030
Organism: Bifidobacterium choerinum (Prokaryotes > Bacteria > Actinomycetota > Bifidobacterium)
Derived from the reference map by orthology, which does not show that the pathway is active here.
Class: Metabolism > Carbohydrate metabolism

Pentose phosphate pathway (Pentose phosphate cycle) (module M00004, complete in this genome):
1) beta-D-Glucose 6-phosphate => D-Glucono-1,5-lactone 6-phosphate. beta-D-Glucose 6-phosphate + NADP+ <=> D-Glucono-1,5-lactone 6-phosphate + NADPH + H+ (R02736, EC 1.1.1.363, 1.1.1.49). Catalysed by glucose-6-phosphate 1-dehydrogenase: BcFMB_08150. Alternatively: beta-D-Glucose 6-phosphate + NAD+ <=> D-Glucono-1,5-lactone 6-phosphate + NADH + H+ (R10907, EC 1.1.1.363). Catalysed by glucose-6-phosphate 1-dehydrogenase: BcFMB_08150.
2) D-Glucono-1,5-lactone 6-phosphate => 6-Phospho-D-gluconate. D-Glucono-1,5-lactone 6-phosphate + H2O <=> 6-Phospho-D-gluconate (R02035, EC 3.1.1.31). Catalysed by 6-phosphogluconolactonase: BcFMB_08160.
3) 6-Phospho-D-gluconate => D-Ribulose 5-phosphate. 6-Phospho-D-gluconate + NADP+ <=> D-Ribulose 5-phosphate + CO2 + NADPH + H+ (R01528, EC 1.1.1.44). Catalysed by 6-phosphogluconate dehydrogenase: BcFMB_08165. Alternatively: 6-Phospho-D-gluconate + NAD+ <=> D-Ribulose 5-phosphate + CO2 + NADH + H+ (R10221, EC 1.1.1.343). Catalysed by 6-phosphogluconate dehydrogenase: BcFMB_08165.
4) D-Ribulose 5-phosphate <=> D-Xylulose 5-phosphate (R01529, EC 5.1.3.1). Catalysed by ribulose-phosphate 3-epimerase: BcFMB_07445.
5) From the product of step 3: D-Ribulose 5-phosphate <=> D-Ribose 5-phosphate. D-Ribose 5-phosphate <=> D-Ribulose 5-phosphate (R01056, EC 5.3.1.6). Catalysed by ribose 5-phosphate isomerase A: BcFMB_04570.
6) D-Ribose 5-phosphate + D-Xylulose 5-phosphate <=> Sedoheptulose 7-phosphate + D-Glyceraldehyde 3-phosphate. Sedoheptulose 7-phosphate + D-Glyceraldehyde 3-phosphate <=> D-Ribose 5-phosphate + D-Xylulose 5-phosphate (R01641, EC 2.2.1.1). Catalysed by transketolase: BcFMB_07150.
7) Sedoheptulose 7-phosphate + D-Glyceraldehyde 3-phosphate <=> D-Erythrose 4-phosphate + D-Fructose 6-phosphate (R08575, EC 2.2.1.2). Catalysed by transaldolase: BcFMB_07145.
8) D-Erythrose 4-phosphate + D-Xylulose 5-phosphate <=> D-Fructose 6-phosphate + D-Glyceraldehyde 3-phosphate. D-Fructose 6-phosphate + D-Glyceraldehyde 3-phosphate <=> D-Erythrose 4-phosphate + D-Xylulose 5-phosphate (R01067, EC 2.2.1.1). Catalysed by transketolase: BcFMB_07150.
9) D-Fructose 6-phosphate <=> alpha-D-Glucose 6-phosphate. alpha-D-Glucose 6-phosphate <=> D-Fructose 6-phosphate (R13199, EC 5.3.1.9). Catalysed by glucose-6-phosphate isomerase: BcFMB_03800.
10) alpha-D-Glucose 6-phosphate <=> beta-D-Glucose 6-phosphate (R02739, EC 5.3.1.9). Catalysed by glucose-6-phosphate isomerase: BcFMB_03800.

Further reactions:
* D-Fructose 1,6-bisphosphate <=> D-Glyceraldehyde 3-phosphate. D-Fructose 1,6-bisphosphate <=> Glycerone phosphate + D-Glyceraldehyde 3-phosphate (R01068, EC 4.1.2.13). Catalysed by fructose-bisphosphate aldolase, class II: BcFMB_03010.
* D-Ribose 5-phosphate <=> 5-Phospho-alpha-D-ribose 1-diphosphate. ATP + D-Ribose 5-phosphate <=> AMP + 5-Phospho-alpha-D-ribose 1-diphosphate (R01049, EC 2.7.6.1). Catalysed by ribose-phosphate pyrophosphokinase: BcFMB_01660, BcFMB_06080.
* D-Xylulose 5-phosphate => D-Glyceraldehyde 3-phosphate. D-Xylulose 5-phosphate + Orthophosphate <=> Acetyl phosphate + D-Glyceraldehyde 3-phosphate + H2O (R01621, EC 4.1.2.9). Catalysed by xylulose-5-phosphate/fructose-6-phosphate phosphoketolase: BcFMB_06545.
* alpha-D-Glucose 6-phosphate <=> beta-D-Fructose 6-phosphate (R02740, EC 5.3.1.9). Catalysed by glucose-6-phosphate isomerase: BcFMB_03800.
* D-Ribose <=> D-Ribose 5-phosphate. ATP + D-Ribose <=> ADP + D-Ribose 5-phosphate (R01051, EC 2.7.1.15). Catalysed by ribokinase: BcFMB_01665.
* alpha-D-Ribose 1-phosphate <=> D-Ribose 5-phosphate (R01057, EC 5.4.2.2). Catalysed by phosphoglucomutase: BcFMB_04575.
* Deoxyribose <=> 2-Deoxy-D-ribose 5-phosphate. 2-Deoxy-D-ribose 5-phosphate + ADP <=> Deoxyribose + ATP (R02750, EC 2.7.1.15). Catalysed by ribokinase: BcFMB_01665.

Modules complete in this genome:
* Pentose phosphate pathway (Pentose phosphate cycle) (M00004)
* PRPP biosynthesis, ribose-5P => PRPP (M00005)
* Pentose phosphate pathway, oxidative phase, glucose-6P => ribulose-5P (M00006)
* Pentose phosphate pathway, non-oxidative phase, fructose-6P => ribose-5P (M00007)
